L-homocysteine biosynthesis in Lampropedia cohaerens

Class: Amino-acid biosynthesis. Proteins placed by automatic annotation (unreviewed entries).

Sub-pathway: L-homocysteine from S-adenosyl-L-homocysteine
Step 1 of 1: adenosylhomocysteinase (EC 3.13.2.1). Genes: ahcY (AAV94_05555, A0A0U1Q191)
  S-adenosyl-L-homocysteine + H2O = L-homocysteine + adenosine [RHEA:21708]
